Carbohydrate metabolism > mannose metabolism > phosphosugar phosphatase
Oropetium thomaeum, MapMan bin assignment (PLAZA 5.0)

Identifier: 3.6.4
Parent bin: Carbohydrate metabolism > mannose metabolism

Genes assigned to this bin (4):
Ot_Chr10_g16888, Ot_Chr10_g16887, Ot_Chr1_gn30992, Ot_Chr1_g20095
